Organism: Oryza sativa Japonica Group
Source: MapMan bin assignment (MapMan store resource 541)

Subgroup 2 (1):
LOC4347413

Subgroup 3 (7):
- LOC4328036 (lysine-specific demethylase JMJ27)
- LOC4331234 (lysine-specific demethylase JMJ27)
- LOC4332818 (E3 ubiquitin-protein ligase JMJ24)
- LOC4333174 (lysine-specific demethylase JMJ27)
- LOC4343576 (E3 ubiquitin-protein ligase JMJ24)
- LOC4346966 (lysine-specific demethylase JMJ26)
- LOC_Os09g22040

Subgroup 5 (2):
- LOC4333015 (lysine-specific demethylase JMJ21)
- LOC4350759 (arginine-specific demethylase JMJ22)

Subgroup 6 (2):
- LOC4338043 (lysine-specific demethylase JMJ703-like)
- LOC4338351 (lysine-specific demethylase JMJ18)

Subgroup 7 (1):
- LOC4349499 (lysine-specific demethylase JMJ706-like)

Subgroup 8 (2):
- LOC4324980 (lysine-specific demethylase JMJ705-like)
- LOC4351981 (lysine-specific demethylase JMJ705-like)

Subgroup 9 (1):
LOC4326179

Subgroup 10 (2):
LOC4324716, LOC4347435

MapMan bin: Chromatin organisation > post-translational histone modification > histone methylation > JmjC-domain histone demethylase activities
Identifier: 12.3.1.4
Parent bin: Chromatin organisation > post-translational histone modification > histone methylation
Child terms with annotated genes: Chromatin organisation > post-translational histone modification > histone methylation > JmjC-domain histone demethylase activities > histone demethylase (PKDM13) (1); Chromatin organisation > post-translational histone modification > histone methylation > JmjC-domain histone demethylase activities > histone demethylase (KDM3) (7); Chromatin organisation > post-translational histone modification > histone methylation > JmjC-domain histone demethylase activities > histone demethylase (JMJD6) (2); Chromatin organisation > post-translational histone modification > histone methylation > JmjC-domain histone demethylase activities > histone demethylase (PKDM7) (2); Chromatin organisation > post-translational histone modification > histone methylation > JmjC-domain histone demethylase activities > histone demethylase (PKDM8) (1); Chromatin organisation > post-translational histone modification > histone methylation > JmjC-domain histone demethylase activities > histone demethylase (PKDM9) (2); Chromatin organisation > post-translational histone modification > histone methylation > JmjC-domain histone demethylase activities > histone demethylase (PKDM11) (1); Chromatin organisation > post-translational histone modification > histone methylation > JmjC-domain histone demethylase activities > histone demethylase (PKDM12) (2)
